N-acetylmuramate degradation in Larkinella terrae

Class: Amino-sugar metabolism. Proteins placed by automatic annotation (unreviewed entries).

Member: N-acetylmuramic acid 6-phosphate etherase (EC 4.2.1.126). Genes: murQ (GJJ30_31650, A0A7K0EX01)
  N-acetyl-D-muramate 6-phosphate + H2O = N-acetyl-D-glucosamine 6-phosphate + (R)-lactate [RHEA:26410]
